A KEGG organism pathway
Organism: Peribacillus frigoritolerans (Prokaryotes > Bacteria > Bacilli > Peribacillus)
Genes are placed on KEGG's reference pathway by orthology. The organism may not use every step.

Reactions
L-Glutamate => L-Glutamyl 5-phosphate. ATP + L-Glutamate <=> ADP + L-Glutamyl 5-phosphate (R00239, EC 2.7.2.11). Catalysed by glutamate 5-kinase: proB (L8956_15695).
L-Glutamyl 5-phosphate => L-Glutamate 5-semialdehyde. L-Glutamate 5-semialdehyde + Orthophosphate + NADP+ <=> L-Glutamyl 5-phosphate + NADPH + H+ (R03313, EC 1.2.1.41). Catalysed by glutamate-5-semialdehyde dehydrogenase: L8956_15690.

Name of this pathway: Carbapenem biosynthesis - Peribacillus frigoritolerans
KEGG pathway pfri00332
Class: Metabolism > Biosynthesis of other secondary metabolites
